Phospholipid metabolism in Desulfomicrobium apsheronum

Class: Lipid metabolism. Proteins placed by automatic annotation (unreviewed entries).

Member: acyl phosphate:glycerol-3-phosphate acyltransferase (EC 2.3.1.275). Genes: plsY (SAMN04488082_103260, A0A1I3RSL4)
  an acyl phosphate + sn-glycerol 3-phosphate = a 1-acyl-sn-glycero-3-phosphate + phosphate [RHEA:34075]
Member: phosphate acyltransferase (EC 2.3.1.274). Genes: plsX (SAMN04488082_107119, A0A1I3UDW7)
  a fatty acyl-[ACP] + phosphate = an acyl phosphate + holo-[ACP] [RHEA:42292]
